Cofactor and Prosthetic Group Biosynthesis in Tropicibacter naphthalenivorans DSM 19561
Subsystem of EMBL GEMs Tropicibacter naphthalenivorans DSM 19561, a genome-scale metabolic model of Tropicibacter naphthalenivorans DSM 19561. It holds 112 reactions and 97 genes.
The model file names no subsystems; reactions are grouped by the subsystem or pathway that their identifiers have in BiGG, VMH, KEGG or MetaCyc, so a group may be only a fragment of its pathway.

1. Acyl-carrier protein synthase (ACPS1), EC 2.7.8.7
   Apoprotein + CoA → Acyl carrier protein + H+ + Adenosine 3',5'-bisphosphate  (cytosol)
   Genes: WP_058247456.1

2. 4-amino-4-deoxychorismate synthase (ADCS), EC 2.6.1.85
   Chorismate + L-Glutamine → 4-amino-4-deoxychorismate + L-Glutamate  (cytosol)
   Genes: WP_058248779.1

3. 4-aminobenzoate synthase (ADCL), EC 4.1.3.38
   4-amino-4-deoxychorismate → 4-Aminobenzoate + H+ + Pyruvate  (cytosol)
   Genes: WP_058246637.1 or WP_058248779.1

4. Dihydropteroate synthase (DHPS2), EC 2.5.1.15
   4-Aminobenzoate + 6-hydroxymethyl-dihydropterin pyrophosphate → Dihydropteroate + Diphosphate  (cytosol)
   Genes: WP_058246548.1

5. Dihydrofolate synthase (DHFS), EC 6.3.2.17
   ATP + Dihydropteroate + L-Glutamate → ADP + 7,8-Dihydrofolate + H+ + Phosphate  (cytosol)
   Genes: WP_058247760.1

6. Dihydrofolate reductase (DHFR), EC 1.5.1.3
   7,8-Dihydrofolate + H+ + NADPH ⇌ NADP+ + 5,6,7,8-Tetrahydrofolate  (cytosol)
   Genes: WP_058247548.1

7. Gamma-glutamylcysteine synthetase (GLUCYS), EC 6.3.2.2
   ATP + L-Cysteine + L-Glutamate → ADP + Gamma-L-Glutamyl-L-cysteine + H+ + Phosphate  (cytosol)

8. Glutathione synthetase (GTHS), EC 6.3.2.3
   ATP + Gamma-L-Glutamyl-L-cysteine + Glycine → ADP + Reduced glutathione + H+ + Phosphate  (cytosol)
   Genes: WP_058247858.1

9. Formaldehyde glutathione ligase (spontaneous) (FALGTHLs), EC 4.4.1.22
   Formaldehyde + Reduced glutathione ⇌ Hydroxymethylglutathione  (cytosol)
   Genes: none (spontaneous)

10. Formaldehyde dehydrogenase (FALDH2), EC 1.1.1, 1.1.1.284
   Hydroxymethylglutathione + NAD+ ⇌ S-Formylglutathione + H+ + NADH  (cytosol)
   Genes: WP_058247769.1

11. S-Formylglutathione hydralase (SFGTHi), EC 3.1.2.12
   S-Formylglutathione + H2O → Formate + Reduced glutathione + H+  (cytosol)
   Genes: WP_058247752.1

12. Glutathione oxidoreductase (GTHOr), EC 1.8.1.7
   Oxidized glutathione + H+ + NADPH ⇌ 2 Reduced glutathione + NADP+  (cytosol)
   Genes: WP_058246318.1

13. Glutamyl-tRNA synthetase (GLUTRS), EC 6.1.1.24
   ATP + L-Glutamate + TRNA (Glu) → AMP + L-Glutamyl-tRNA(Glu) + Diphosphate  (cytosol)
   Genes: WP_058246693.1 or WP_058246885.1 or WP_058247794.1

14. Glutamyl-tRNA reductase (GLUTRR), EC 1.2.1.70
   L-Glutamyl-tRNA(Glu) + H+ + NADPH → L-Glutamate 1-semialdehyde + NADP+ + TRNA (Glu)  (cytosol)

15. Glutamate-1-semialdehyde aminotransferase (G1SAT), EC 5.4.3.8
   L-Glutamate 1-semialdehyde ⇌ 5-Amino-4-oxopentanoate  (cytosol)

16. Porphobilinogen synthase (PPBNGS), EC 4.2.1.24
   2 5-Amino-4-oxopentanoate → H+ + 2 H2O + Porphobilinogen  (cytosol)
   Genes: WP_058247148.1

17. Hydroxymethylbilane synthase (HMBS), EC 4.3.1.8
   H2O + 4 Porphobilinogen → Hydroxymethylbilane + 4 Ammonium  (cytosol)
   Genes: WP_058247861.1

18. Uroporphyrinogen-III synthase (UPP3S), EC 4.2.1.75
   Hydroxymethylbilane → H2O + Uroporphyrinogen III  (cytosol)
   Genes: WP_058248637.1

19. Uroporphyrinogen methyltransferase (UPP3MT), EC 2.1.1.107
   2 S-Adenosyl-L-methionine + Uroporphyrinogen III → 2 S-Adenosyl-L-homocysteine + Dihydrosirohydrochlorin + H+  (cytosol)
   Genes: WP_058248637.1 or WP_083499892.1

20. Sirohydrochlorin dehydrogenase (NAD) (SHCHD2), EC 1.3.1.76
   Dihydrosirohydrochlorin + NAD+ → H+ + NADH + Sirohydrochlorin  (cytosol)
   Genes: WP_083499892.1

21. Sirohydrochlorin ferrochelatase (SHCHF), EC 4.99.1.4
   Fe2+ + Sirohydrochlorin → 3 H+ + Siroheme  (cytosol)
   Genes: WP_083499892.1

22. Uroporphyrinogen decarboxylase (uroporphyrinogen III) (UPPDC1), EC 4.1.1.37
   4 H+ + Uroporphyrinogen III → 4 CO2 + Coproporphyrinogen III  (cytosol)
   Genes: WP_058247622.1

23. Coproporphyrinogen oxidase (O2 required) (CPPPGO), EC 1.3.3.3
   Coproporphyrinogen III + 2 H+ + O2 → 2 CO2 + 2 H2O + Protoporphyrinogen IX  (cytosol)
   Genes: WP_058247631.1 or WP_058248060.1

24. Protoporphyrinogen oxidase (aerobic) (PPPGO), EC 1.3.3.4
   1.5 O2 + Protoporphyrinogen IX → 3 H2O + Protoporphyrin  (cytosol)
   Genes: WP_058248328.1

25. Ferrochelatase (FCLT), EC 4.99.1.1
   Fe2+ + Protoporphyrin → 2 H+ + Protoheme  (cytosol)
   Genes: WP_058248032.1

26. Heme O synthase (HEMEOS), EC 2.5.1.-
   Farnesyl diphosphate + H2O + Protoheme → Heme O + Diphosphate  (cytosol)
   Genes: WP_058246123.1

27. Oxygen Independent coproporphyrinogen-III oxidase (CPPPGO2), EC 1.3.99.22
   2 S-Adenosyl-L-methionine + Coproporphyrinogen III → 2 CO2 + 2 5'-Deoxyadenosine + 2 L-Methionine + Protoporphyrinogen IX  (cytosol)
   Genes: WP_058247204.1 or WP_058248060.1

28. 5'-deoxyadenosine nuclosidase (5DOAN)
   5'-Deoxyadenosine + H2O → 5'-deoxyribose + Adenine  (cytosol)

29. O-Phospho-4-hydroxy-L-threonine:2-oxoglutarate aminotransferase (OHPBAT), EC 2.6.1.52
   L-Glutamate + 2-Oxo-3-hydroxy-4-phosphobutanoate ⇌ 2-Oxoglutarate + O-Phospho-4-hydroxy-L-threonine  (cytosol)

30. 4-Hydroxy-L-threonine synthase (4HTHRS), EC 4.2.3.1
   H2O + O-Phospho-4-hydroxy-L-threonine → 4-Hydroxy-L-threonine + Phosphate  (cytosol)
   Genes: WP_058246118.1

31. 4-Hydroxy-L-threonine kinase (4HTHRK), EC 2.7.1
   4-Hydroxy-L-threonine + ATP → ADP + H+ + O-Phospho-4-hydroxy-L-threonine  (cytosol)

32. Pyridoxine 5'-phosphate synthase (PDX5PS)
   1-deoxy-D-xylulose 5-phosphate + NAD+ + O-Phospho-4-hydroxy-L-threonine → CO2 + H+ + 2 H2O + NADH + Pyridoxine 5'-phosphate + Phosphate  (cytosol)
   Genes: WP_058247455.1 and WP_058248330.1

33. Pyridoxine 5'-phosphate oxidase (PDX5POi), EC 1.4.3.5
   O2 + Pyridoxine 5'-phosphate → Hydrogen peroxide + Pyridoxal 5'-phosphate  (cytosol)
   Genes: WP_058246949.1

34. D-alanine transaminase (ALATA_D2)
   D-Alanine + Pyridoxal 5'-phosphate → Pyridoxamine 5'-phosphate + Pyruvate  (cytosol)
   Genes: WP_058245882.1

35. Hypothetical enyme (HYPOE), EC 3.1.3.74
   H2O + Pyridoxamine 5'-phosphate → Phosphate + Pyridoxamine  (cytosol)
   Genes: WP_058248530.1

36. Pyridoxamine 5'-phosphate oxidase (PYAM5PO), EC 1.4.3.5
   H2O + O2 + Pyridoxamine 5'-phosphate → Hydrogen peroxide + Ammonium + Pyridoxal 5'-phosphate  (cytosol)
   Genes: WP_058246949.1

37. Alanine transaminase (ALATA_L2)
   L-Alanine + Pyridoxal 5'-phosphate → Pyridoxamine 5'-phosphate + Pyruvate  (cytosol)
   Genes: WP_058245882.1

38. Pyridoxal 5-phosphate phosphatase (PYDXPP), EC 3.1.3.74
   H2O + Pyridoxal 5'-phosphate → Phosphate + Pyridoxal  (cytosol)
   Genes: WP_058248530.1

39. Pyridoxal kinase (PYDXK), EC 2.7.1.35
   ATP + Pyridoxal → ADP + H+ + Pyridoxal 5'-phosphate  (cytosol)

40. Pyridoxine 5-phosphate phosphatase (PDXPP), EC 3.1.3.74
   H2O + Pyridoxine 5'-phosphate → Phosphate + Pyridoxine  (cytosol)
   Genes: WP_058248530.1

41. S-adenosylmethione:2-demthylmenaquinole methyltransferase (menaquinone 8) (AMMQLT8), EC 2.1.1.163
   2-Demethylmenaquinol 8 + S-Adenosyl-L-methionine → S-Adenosyl-L-homocysteine + H+ + Menaquinol 8  (cytosol)
   Genes: WP_058248108.1

42. Aspartate 1-decarboxylase (ASP1DC), EC 4.1.1.15
   L-Aspartate + H+ → Beta-Alanine + CO2  (cytosol)
   Genes: WP_058246440.1

43. Pantothenate synthase (PANTS), EC 6.3.2.1
   Beta-Alanine + ATP + (R)-Pantoate → AMP + H+ + (R)-Pantothenate + Diphosphate  (cytosol)
   Genes: WP_058245789.1

44. Pantothenate kinase (PNTK), EC 2.7.1.33
   ATP + (R)-Pantothenate → D-4'-Phosphopantothenate + ADP + H+  (cytosol)
   Genes: WP_058248411.1

45. Phosphopantothenate-cysteine ligase (PPNCL2), EC 6.3.2.5
   D-4'-Phosphopantothenate + CTP + L-Cysteine → N-((R)-4-Phosphopantothenoyl)-L-cysteine + CMP + H+ + Diphosphate  (cytosol)
   Genes: WP_058247592.1

46. Phosphopantothenoylcysteine decarboxylase (PPCDC), EC 4.1.1.36
   N-((R)-4-Phosphopantothenoyl)-L-cysteine + H+ → CO2 + Pantetheine 4'-phosphate  (cytosol)
   Genes: WP_058247592.1

47. Pantetheine-phosphate adenylyltransferase (PTPATi), EC 2.7.7.3
   ATP + H+ + Pantetheine 4'-phosphate → Dephospho-CoA + Diphosphate  (cytosol)
   Genes: WP_058246817.1

48. Dephospho-CoA kinase (DPCOAK), EC 2.7.1.24
   ATP + Dephospho-CoA → ADP + CoA + H+  (cytosol)
   Genes: WP_058248069.1

49. L-aspartate oxidase (ASPO6), EC 1.4.3.16
   L-Aspartate + O2 → H+ + Hydrogen peroxide + Iminoaspartate  (cytosol)

50. Quinolinate synthase (QULNS), EC 2.5.1.72
   Dihydroxyacetone phosphate + Iminoaspartate → 2 H2O + Phosphate + Quinolinate  (cytosol)

51. Nicotinate-nucleotide diphosphorylase (carboxylating) (NNDPR), EC 2.4.2.19
   2 H+ + 5-Phospho-alpha-D-ribose 1-diphosphate + Quinolinate → CO2 + Nicotinate D-ribonucleotide + Diphosphate  (cytosol)

52. Cyclic pyranopterin monophosphate synthase (CPMPS), EC 4.1.99.18
   GTP + H2O → Cyclic pyranopterin monophosphate + Diphosphate  (cytosol)
   Genes: WP_058246697.1 and WP_058248370.1

53. Molybdopterin synthase (MPTS)
   Cyclic pyranopterin monophosphate + Cu2+ + 2 MoaD Protein with thiocarboxylate → 5 H+ + 2 MoaD Protein with carboxylate + Molybdopterin  (cytosol)
   Genes: WP_058247465.1 and WP_058247466.1

54. Molybdopterin synthase sulfurylase (MPTSS)
   ATP + H+ + MoaD Protein with carboxylate → MoaD Protein with bound AMP + Diphosphate  (cytosol)

55. MoaD sulfuration (nadh, assumed) (MOADSUx)
   IscS with bound sulfur + MoaD Protein with bound AMP + NADH → AMP + IscS sulfur acceptor protein + MoaD Protein with thiocarboxylate + NAD+  (cytosol)

56. ISC Cysteine desulfuration (ICYSDS)
   L-Cysteine + IscS sulfur acceptor protein → L-Alanine + IscS with bound sulfur  (cytosol)
   Genes: WP_058246658.1

57. Molybdopterin adenylyltransferase (MPTAT), EC 2.7.7.75
   ATP + H+ + Molybdopterin → Adenylated molybdopterin + Diphosphate  (cytosol)
   Genes: WP_058245818.1

58. Bis-molybdenum cofactor synthase (BMOCOS)
   Molybdenum cofactor + Adenylated molybdopterin → AMP + Bis-molybdenum cofactor + Cu2+  (cytosol)
   Genes: WP_058245833.1 or WP_058246696.1

59. Bis-molybdopterin guanine dinucleotide synthase (single GDP) (BMOGDS1)
   Bis-molybdenum cofactor + GTP + H+ → Bis-molybdopterin mono-guanine dinucleotide + Diphosphate  (cytosol)
   Genes: WP_058245829.1 or WP_058245830.1 or WP_058245831.1 or (WP_058245830.1 and WP_058245831.1)

60. Bis-molybdopterin guanine dinucleotide synthase (BMOGDS2)
   Bis-molybdopterin mono-guanine dinucleotide + GTP + H+ → Bis-molybdopterin guanine dinucleotide + Diphosphate  (cytosol)
   Genes: WP_058245829.1 or WP_058245830.1 or WP_058245831.1 or (WP_058245830.1 and WP_058245831.1)

61. Molybdenum cofactor synthase (MOCOS)
   2 H+ + Molybdate + Adenylated molybdopterin → AMP + Cu2+ + H2O + Molybdenum cofactor  (cytosol)
   Genes: WP_058245833.1 or WP_058246696.1

62. 3,4-Dihydroxy-2-butanone-4-phosphate synthase (DB4PS), EC 4.1.99.12
   D-Ribulose 5-phosphate → 3,4-dihydroxy-2-butanone 4-phosphate + Formate + H+  (cytosol)
   Genes: WP_058246168.1 or WP_058247302.1

63. Riboflavin synthase (RBFSa), EC 2.5.1.78
   4-(1-D-Ribitylamino)-5-aminouracil + 3,4-dihydroxy-2-butanone 4-phosphate → 6,7-Dimethyl-8-(1-D-ribityl)lumazine + 2 H2O + Phosphate  (cytosol)
   Genes: WP_058248122.1 or (WP_058247174.1 and WP_058248122.1)

64. Riboflavin synthase (RBFSb), EC 2.5.1.9
   2 6,7-Dimethyl-8-(1-D-ribityl)lumazine → 4-(1-D-Ribitylamino)-5-aminouracil + Riboflavin  (cytosol)
   Genes: WP_058246169.1 or WP_058247174.1 or (WP_058247174.1 and WP_058248122.1)

65. Riboflavin kinase (RBFK), EC 2.7.1.26
   ATP + Riboflavin → ADP + FMN + H+  (cytosol)
   Genes: WP_058245911.1 or WP_058247414.1

66. FMN adenylyltransferase (FMNAT), EC 2.7.7.2
   ATP + FMN + H+ → FAD + Diphosphate  (cytosol)
   Genes: WP_058247414.1

67. FMN reductase (FMNRx), EC 1.5.1.42
   FMN + H+ + NADH → Reduced FMN + NAD+  (cytosol)
   Genes: WP_058247498.1 or WP_058247906.1

68. FMN reductase (FMNRx2), EC 1.5.1.39
   FMN + H+ + NADPH → Reduced FMN + NADP+  (cytosol)
   Genes: WP_058247906.1

69. 1-Deoxy-D-xylulose kinase (DXYLK), EC 2.7.1
   ATP + 1-deoxy-D-xylulose → ADP + 1-deoxy-D-xylulose 5-phosphate + H+  (cytosol)
   Genes: WP_058245732.1

70. 1-deoxy-D-xylulose reductoisomerase (DXPRIi), EC 1.1.1.267
   1-deoxy-D-xylulose 5-phosphate + H+ + NADPH → 2-C-methyl-D-erythritol 4-phosphate + NADP+  (cytosol)
   Genes: WP_058246849.1

71. 2-C-methyl-D-erythritol 4-phosphate cytidylyltransferase (MEPCT), EC 2.7.7.60
   2-C-methyl-D-erythritol 4-phosphate + CTP + H+ → 4-(cytidine 5'-diphospho)-2-C-methyl-D-erythritol + Diphosphate  (cytosol)

72. 4-(cytidine 5'-diphospho)-2-C-methyl-D-erythritol kinase (CDPMEK), EC 2.7.1.148
   4-(cytidine 5'-diphospho)-2-C-methyl-D-erythritol + ATP → 2-phospho-4-(cytidine 5'-diphospho)-2-C-methyl-D-erythritol + ADP + H+  (cytosol)
   Genes: WP_058245838.1

73. 2-C-methyl-D-erythritol 2,4-cyclodiphosphate synthase (MECDPS), EC 4.6.1.12
   2-phospho-4-(cytidine 5'-diphospho)-2-C-methyl-D-erythritol → 2-C-methyl-D-erythritol 2,4-cyclodiphosphate + CMP  (cytosol)
   Genes: WP_058246728.1

74. 2C-methyl-D-erythritol 2,4 cyclodiphosphate dehydratase (MECDPDH2)
   2-C-methyl-D-erythritol 2,4-cyclodiphosphate + NADH → 1-hydroxy-2-methyl-2-(E)-butenyl 4-diphosphate + H2O + NAD+  (cytosol)
   Genes: WP_058247052.1

75. 1-hydroxy-2-methyl-2-(E)-butenyl 4-diphosphate reductase (dmpp) (DMPPS), EC 1.17.1.2
   H+ + 1-hydroxy-2-methyl-2-(E)-butenyl 4-diphosphate + NADH → Dimethylallyl diphosphate + H2O + NAD+  (cytosol)
   Genes: WP_058245848.1 or WP_058247447.1

76. Dimethylallyltranstransferase (DMATT), EC 2.5.1.1
   Dimethylallyl diphosphate + Isopentenyl diphosphate → Geranyl diphosphate + Diphosphate  (cytosol)
   Genes: WP_058245839.1 or WP_058247286.1

77. Geranyltranstransferase (GRTT), EC 2.5.1.10
   Geranyl diphosphate + Isopentenyl diphosphate → Farnesyl diphosphate + Diphosphate  (cytosol)
   Genes: WP_058245839.1 or WP_058247286.1

78. Octaprenyl pyrophosphate synthase (OCTDPS), EC 2.5.1.90
   Farnesyl diphosphate + 5 Isopentenyl diphosphate → All-trans-Octaprenyl diphosphate + 5 Diphosphate  (cytosol)
   Genes: WP_058245839.1

79. 1,4-dihydroxy-2-naphthoate octaprenyltransferase (DHNAOT)
   1,4-Dihydroxy-2-naphthoate + All-trans-Octaprenyl diphosphate → 2-Demethylmenaquinone 8 + CO2 + H+ + Diphosphate  (cytosol)

80. S-adenosylmethione:2-demethylmenaquinone methyltransferase (AMMQT8_2)
   2-Demethylmenaquinone 8 + S-Adenosyl-L-methionine → S-Adenosyl-L-homocysteine + H+ + Menaquinone 8  (cytosol)
   Genes: WP_058248108.1 or WP_058249233.1 or WP_058249496.1

81. Hydroxybenzoate octaprenyltransferase (HBZOPT), EC 2.5.1.39
   4-Hydroxybenzoate + All-trans-Octaprenyl diphosphate → 3-Octaprenyl-4-hydroxybenzoate + Diphosphate  (cytosol)
   Genes: WP_058246027.1

82. Octaprenyl-hydroxybenzoate decarboxylase (OPHBDC), EC 4.1.1.98
   3-Octaprenyl-4-hydroxybenzoate + H+ → 2-Octaprenylphenol + CO2  (cytosol)

83. 2-Octaprenylphenol hydroxylase (OPHHX)
   2-Octaprenylphenol + 0.5 O2 → 2-Octaprenyl-6-hydroxyphenol  (cytosol)
   Genes: WP_058248107.1

84. Undecaprenyl diphosphate synthase (UDCPDPS), EC 2.5.1, 2.5.1.31, 2.5.1.
   Farnesyl diphosphate + 8 Isopentenyl diphosphate → 8 Diphosphate + Undecaprenyl diphosphate  (cytosol)
   Genes: WP_058246847.1

85. 1-hydroxy-2-methyl-2-(E)-butenyl 4-diphosphate reductase (ipdp) (IPDPS), EC 1.17.1.2
   H+ + 1-hydroxy-2-methyl-2-(E)-butenyl 4-diphosphate + NADH → H2O + Isopentenyl diphosphate + NAD+  (cytosol)
   Genes: WP_058245848.1 or WP_058247447.1

86. Erythrose 4-phosphate dehydrogenase (E4PD), EC 1.2.1.72
   D-Erythrose 4-phosphate + H2O + NAD+ ⇌ 4-Phospho-D-erythronate + 2 H+ + NADH  (cytosol)
   Genes: WP_058246819.1

87. Erythronate 4-phosphate (4per) dehydrogenase (PERD), EC 1.1.1.290
   4-Phospho-D-erythronate + NAD+ ⇌ H+ + NADH + 2-Oxo-3-hydroxy-4-phosphobutanoate  (cytosol)
   Genes: WP_058245672.1

88. FAD reductase (FADRx), EC 1.5.1.45
   FAD + H+ + NADH → FADH2 + NAD+  (cytosol)
   Genes: WP_058248810.1

89. GDP diphosphokinase (GDPDPK), EC 2.7.6.5
   ATP + GDP → AMP + H+ + Guanosine 3',5'-bis(diphosphate)  (cytosol)
   Genes: WP_058247453.1

90. Guanosine-3',5'-bis(diphosphate) 3'-diphosphatase (PPGPPDP), EC 3.1.7.2
   H2O + Guanosine 3',5'-bis(diphosphate) → GDP + Diphosphate  (cytosol)
   Genes: WP_058247453.1

91. Glutathione hydralase (periplasmic) (GTHRDHpp), EC 3.4.19, 3.4.19.13
   Reduced glutathione + H2O → Cys-Gly + L-Glutamate  (periplasm)

92. GTP cyclohydrolase I (GTPCI), EC 3.5.4.16
   GTP + H2O → 2-Amino-4-hydroxy-6-(erythro-1,2,3-trihydroxypropyl)dihydropteridine triphosphate + Formate + H+  (cytosol)
   Genes: WP_058246355.1 or WP_058247321.1

93. Dihydroneopterin triphosphate pyrophosphatase (DNTPPA), EC 3.6.1.67
   2-Amino-4-hydroxy-6-(erythro-1,2,3-trihydroxypropyl)dihydropteridine triphosphate + H2O → Dihydroneopterin monophosphate + H+ + Diphosphate  (cytosol)
   Genes: WP_058245612.1 or WP_058245641.1 or WP_058247214.1 or WP_058248044.1 or WP_058248147.1 or WP_058249028.1

94. Dihydroneopterin monophosphate dephosphorylase (DNMPPA), EC 3.6.1.-
   Dihydroneopterin monophosphate + H2O → Dihydroneopterin + Phosphate  (cytosol)
   Genes: WP_058245641.1 or WP_058247214.1 or WP_058248147.1 or WP_058249028.1

95. Dihydroneopterin aldolase reversible (DHNPA2r), EC 4.1.2.25
   Dihydroneopterin ⇌ 6-hydroxymethyl dihydropterin + Glycolaldehyde  (cytosol)
   Genes: WP_058248116.1

96. 6-hydroxymethyl-dihydropterin pyrophosphokinase (HPPK2), EC 2.7.6.3
   6-hydroxymethyl dihydropterin + ATP → 6-hydroxymethyl-dihydropterin pyrophosphate + AMP + H+  (cytosol)
   Genes: WP_058247451.1

97. GTP cyclohydrolase II (25drapp) (GTPCII2), EC 3.5.4.25
   GTP + 3 H2O → 2,5-Diamino-6-(ribosylamino)-4-(3H)-pyrimidinone 5'-phosphate + Formate + 2 H+ + Diphosphate  (cytosol)
   Genes: WP_058246168.1 or WP_058247302.1

98. Diaminohydroxyphosphoribosylaminopryrimidine deaminase (25drapp) (DHPPDA2), EC 3.5.4.26
   2,5-Diamino-6-(ribosylamino)-4-(3H)-pyrimidinone 5'-phosphate + H+ + H2O → 5-Amino-6-(5'-phosphoribosylamino)uracil + Ammonium  (cytosol)
   Genes: WP_058247178.1

99. 5-amino-6-(5-phosphoribosylamino)uracil reductase (APRAUR), EC 1.1.1.193
   5-Amino-6-(5'-phosphoribosylamino)uracil + H+ + NADPH → 5-Amino-6-(5'-phosphoribitylamino)uracil + NADP+  (cytosol)
   Genes: WP_058247178.1

100. Pyrimidine phosphatase (PMDPHT), EC 3.1.3.-
   5-Amino-6-(5'-phosphoribitylamino)uracil + H2O → 4-(1-D-Ribitylamino)-5-aminouracil + Phosphate  (cytosol)

101. GTP diphosphokinase (GTPDPK), EC 2.7.6.5
   ATP + GTP → AMP + Guanosine 3'-diphosphate 5'-triphosphate + H+  (cytosol)
   Genes: WP_058247453.1

102. Guanosine 3'-diphosphate 5'-triphosphate 3'-diphosphatase (GDPTPDP), EC 3.1.7.2
   Guanosine 3'-diphosphate 5'-triphosphate + H2O → GTP + Diphosphate  (cytosol)
   Genes: WP_058247453.1

103. 3-methyl-2-oxobutanoate hydroxymethyltransferase (MOHMT), EC 2.1.2.11
   3-Methyl-2-oxobutanoate + H2O + 5,10-Methylenetetrahydrofolate → 2-Dehydropantoate + 5,6,7,8-Tetrahydrofolate  (cytosol)
   Genes: WP_058245788.1

104. 2-dehydropantoate 2-reductase (DPR), EC 1.1.1.169
   2-Dehydropantoate + H+ + NADPH → NADP+ + (R)-Pantoate  (cytosol)
   Genes: WP_058246558.1 or WP_058248002.1

105. NAD diphosphatase (NADDP), EC 3.6.1.9
   H2O + NAD+ → AMP + 2 H+ + NMN  (cytosol)
   Genes: WP_058245913.1 or WP_058248465.1

106. NAD kinase (NADK), EC 2.7.1.23
   ATP + NAD+ → ADP + H+ + NADP+  (cytosol)
   Genes: WP_058245883.1

107. NAD synthase (nh3) (NADS1), EC 6.3.1.5
   ATP + Deamino-NAD+ + Ammonium → AMP + H+ + NAD+ + Diphosphate  (cytosol)
   Genes: WP_058247790.1

108. Nicotinamidase (NNAM), EC 3.5.1.19
   H2O + Nicotinamide → Nicotinate + Ammonium  (cytosol)
   Genes: WP_058247374.1 or WP_058248168.1

109. Nicotinic acid mononucleotide pyrophosphorylase (NAMNPP), EC 6.3.4.21
   ATP + H2O + Nicotinate + 5-Phospho-alpha-D-ribose 1-diphosphate → ADP + Nicotinate D-ribonucleotide + Phosphate + Diphosphate  (cytosol)
   Genes: WP_058248166.1

110. Naphthoate synthase (NPHS), EC 4.1.3.36
   O-Succinylbenzoyl-CoA → CoA + 1,4-Dihydroxy-2-naphthoate  (cytosol)
   Genes: WP_058248841.1

111. Thiamine kinase (TMK), EC 2.7.1.89
   ATP + Thiamin → ADP + H+ + Thiamin monophosphate  (cytosol)

112. Thiamine-phosphate kinase (TMPK), EC 2.7.4.16
   ATP + Thiamin monophosphate → ADP + Thiamine diphosphate  (cytosol)